L-arginine biosynthesis in Marine Group I thaumarchaeote SCGC AAA799-N04

Class: Amino-acid biosynthesis. Proteins placed by automatic annotation (unreviewed entries).

Sub-pathway: carbamoyl phosphate from bicarbonate
Step 1 of 1: carbamoyl-phosphate synthase (glutamine-hydrolyzing) (EC 6.3.5.5). Genes: carA (AAA799N04_00448, A0A081RPC7)
  hydrogencarbonate + L-glutamine + 2 ATP + H2O = carbamoyl phosphate + L-glutamate + 2 ADP + phosphate + 2 H(+) [RHEA:18633]
  L-glutamine + H2O = L-glutamate + NH4(+) [RHEA:15889]
Step 1 of 1: carbamoyl-phosphate synthase (glutamine-hydrolyzing) (EC 6.3.5.5); carbamoyl-phosphate synthase (ammonia) (EC 6.3.4.16). Genes: carB (AAA799N04_00447, A0A081RPC6)
  hydrogencarbonate + L-glutamine + 2 ATP + H2O = carbamoyl phosphate + L-glutamate + 2 ADP + phosphate + 2 H(+) [RHEA:18633]
  hydrogencarbonate + NH4(+) + 2 ATP = carbamoyl phosphate + 2 ADP + phosphate + 2 H(+) [RHEA:18029]

Sub-pathway: L-arginine from L-ornithine and carbamoyl phosphate
Step 2 of 3: argininosuccinate synthase (EC 6.3.4.5). Genes: argG (AAA799N04_01033, A0A081RMW8)
  L-citrulline + L-aspartate + ATP = 2-(N(omega)-L-arginino)succinate + AMP + diphosphate + H(+) [RHEA:10932]

Not placed at a step:
Member: [amino-group carrier protein]-L-2-aminoadipate 6-kinase (EC 2.7.2.17); [amino-group carrier protein]-L-glutamate 6-kinase (EC 2.7.2.19). Genes: argB (AAA799N04_00825, A0A081RNB8)
  [amino-group carrier protein]-C-terminal-N-(1,4-dicarboxybutan-1-yl)-L-glutamine + ATP = [amino-group carrier protein]-C-terminal-N-(1-carboxy-5-phosphooxy-5-oxopentan-1-yl)-L-glutamine + ADP [RHEA:41944]
  [amino-group carrier protein]-C-terminal-gamma-(L-glutamyl)-L-glutamate + ATP = [amino-group carrier protein]-C-terminal-gamma-(5-phospho-L-glutamyl)-L-glutamate + ADP [RHEA:52632]
Member: [amino group carrier protein]-lysine hydrolase (EC 3.5.1.130); [amino group carrier protein]-ornithine hydrolase (EC 3.5.1.132). Genes: lysK (AAA799N04_00819, A0A081RNB2)
  [amino-group carrier protein]-C-terminal-gamma-(L-lysyl)-L-glutamate + H2O = [amino-group carrier protein]-C-terminal-L-glutamate + L-lysine [RHEA:48684]
  [amino-group carrier protein]-C-terminal-gamma-(L-ornithyl)-L-glutamate + H2O = [amino-group carrier protein]-C-terminal-L-glutamate + L-ornithine [RHEA:52676]
Member: [amino-group carrier protein]-5-phospho-L-glutamate reductase (EC 1.2.1.106); [amino-group carrier protein]-6-phospho-L-2-aminoadipate reductase (EC 1.2.1.103). Genes: argC (AAA799N04_00826, A0A081RNB9)
  [amino-group carrier protein]-C-terminal-gamma-(L-glutamyl-5-semialdehyde)-L-glutamate + phosphate + NADP(+) = [amino-group carrier protein]-C-terminal-gamma-(5-phospho-L-glutamyl)-L-glutamate + NADPH + H(+) [RHEA:52668]
  [amino-group carrier protein]-C-terminal-N-(1-carboxy-5-oxopentan-1-yl)-L-glutamine + phosphate + NADP(+) = [amino-group carrier protein]-C-terminal-N-(1-carboxy-5-phosphooxy-5-oxopentan-1-yl)-L-glutamine + NADPH + H(+) [RHEA:41948]
Member: [amino-group carrier protein]-gamma-(L-ornithyl)-L-glutamate aminotransferase (EC 2.6.1.124); [amino group carrier protein]-gamma-(L-lysyl)-L-glutamate aminotransferase (EC 2.6.1.118). Genes: argD (AAA799N04_00824, A0A081RNB7)
  [amino-group carrier protein]-C-terminal-gamma-(L-ornithyl)-L-glutamate + 2-oxoglutarate = [amino-group carrier protein]-C-terminal-gamma-(L-glutamyl-5-semialdehyde)-L-glutamate + L-glutamate [RHEA:52672]
  [amino-group carrier protein]-C-terminal-gamma-(L-lysyl)-L-glutamate + 2-oxoglutarate = [amino-group carrier protein]-C-terminal-N-(1-carboxy-5-oxopentan-1-yl)-L-glutamine + L-glutamate [RHEA:41952]
